Translation factors in Acidiferrobacter SPIII 3

Genome GCF_003184265.1 (Gammaproteobacteria); 11 of 21 orthologous groups present.

- TufA, Translation elongation factor EF-Tu, a GTPase (COG0050): C4901_RS14195 (WP_110137891.1, 396 aa), C4901_RS14260 (WP_205736035.1, 41 aa)
- Pth, Peptidyl-tRNA hydrolase (COG0193; EC 3.1.1.29): C4901_RS02430 (WP_110135980.1, 199 aa)
  an N-acyl-L-alpha-aminoacyl-tRNA + H2O = an N-acyl-L-amino acid + a tRNA + H(+)
- PrfA, Protein chain release factor RF1 (COG0216): C4901_RS02385 (WP_110135972.1, 360 aa)
- Efp, Translation elongation factor P (EF-P)/translation initiation factor 5A (eIF-5A) (COG0231): C4901_RS04200 (WP_110136269.1, 189 aa)
- Tsf, Translation elongation factor EF-Ts (COG0264): C4901_RS18080 (WP_110137282.1, 293 aa)
- InfC, Translation initiation factor IF-3 (COG0290): C4901_RS05585 (WP_304529295.1, 172 aa)
- InfA, Translation initiation factor IF-1 (COG0361): C4901_RS08345 (WP_065970641.1, 72 aa)
- FusA, Translation elongation factor EF-G, a GTPase (COG0480): C4901_RS14200 (WP_110137892.1, 699 aa)
- InfB, Translation initiation factor IF-2, a GTPase (COG0532): C4901_RS04680 (WP_110136347.1, 824 aa)
- PrfB, Protein chain release factor PrfB (COG1186): C4901_RS03535 (WP_205736161.1, 196 aa), C4901_RS10210 (WP_240611869.1, 324 aa)
- PrfC, Peptide chain release factor RF-3 (COG4108): C4901_RS00720 (WP_110135683.1, 526 aa)
Not found in this genome: SUI1 (COG0023), SUI2 (COG1093), GCD2 (COG1184), eRF1 (COG1503), GCD7 (COG1601), TIF6 (COG1976), EFB1 (COG2092), SelB (COG3276), TEF1 (COG5256), GCD11 (COG5257)
